Pyrimidine biosynthesis in Caenibius tardaugens NBRC 16725

Genome GCF_003860345.1 (Alphaproteobacteria); 9 of 10 orthologous groups present.

- PyrB, Asparta (COG0540; Hte carbamoyltransferase, catalytic subunit): EGO55_RS12665 (WP_021690270.1, 348 aa)
- AllB, Dihydroorotase (COG0044; EC 3.5.2.3): EGO55_RS12670 (WP_021690271.1, 409 aa), EGO55_RS15050 (WP_021688552.1, 440 aa)
- PyrD, Dihydroorotate dehydrogenase (COG0167; EC 1.3.5.2): EGO55_RS08730 (WP_021689806.1, 349 aa)
- PyrE, Orotate phosphoribosyltransferase (COG0461; EC 2.4.2.10): EGO55_RS14905 (WP_021688581.1, 193 aa)
- PyrF, Orotidine-5'-phosphate decarboxylase (COG0284; EC 4.1.1.23): EGO55_RS01525 (WP_021689221.1, 224 aa)
- Adk, Adenylate kinase (COG0563; EC 2.7.4.3): EGO55_RS01035 (WP_021689124.1, 215 aa)
- PyrH, Uridylate kinase (COG0528; EC 2.7.4.22): EGO55_RS15425 (WP_021688482.1, 240 aa)
- Ndk, Nucleoside diphosphate kinase (COG0105; EC 2.7.4.6): EGO55_RS16480 (WP_021688273.1, 140 aa)
- PyrG, CTP synthase (UTP-ammonia lyase) (COG0504; EC 6.3.4.2): EGO55_RS19945 (WP_021688832.1, 543 aa)
Not found in this genome: PyrC (COG0418)
